Organism: Tepidicaulis marinus. Proteins placed by automatic annotation (unreviewed entries).

Sub-pathway: malonyl-CoA from acetyl-CoA
Step 1 of 1: biotin carboxylase (EC 6.3.4.14). Genes: M2A_1137 (A0A081B9C0)
  N(6)-biotinyl-L-lysyl-[protein] + hydrogencarbonate + ATP = N(6)-carboxybiotinyl-L-lysyl-[protein] + ADP + phosphate + H(+) [RHEA:13501]
Step 1 of 1: acetyl-CoA carboxytransferase (EC 2.1.3.15). Genes: accA (M2A_1909, A0A081BBJ2), accD (M2A_2817, A0A081BE50)
  N(6)-carboxybiotinyl-L-lysyl-[protein] + acetyl-CoA = N(6)-biotinyl-L-lysyl-[protein] + malonyl-CoA [RHEA:54728]

Not placed at a step:
Other members. Genes: M2A_1151 (A0A081B9D4)

Pathway: malonyl-CoA biosynthesis (lipid metabolism) in Tepidicaulis marinus.
